EMBL GEMs Streptococcus marimammalium DSM 18627, a genome-scale metabolic model of Streptococcus marimammalium DSM 18627: subsystems with one or two reactions
The model file names no subsystems; reactions are grouped by the subsystem or pathway that their identifiers have in BiGG, VMH, KEGG or MetaCyc, so a group may be only a fragment of its pathway.

- (R)-3-Hydroxyhexanoyl-[acyl-carrier protein] + CoA <=> Acyl carrier protein + (R)-Hydroxyhexanoyl-CoA in the cytosol. 3 Hydroxyacyl ACPCoA Transacylase, no gene assigned.
- 3-Oxohexanoyl-CoA + H+ + NADPH <=> NADP+ + (R)-Hydroxyhexanoyl-CoA in the cytosol. 3R  3 Hydroxyacyl CoANADP oxidoreductase (EC 1.1.1.36), no gene assigned.
Subsystem: PHAs Metabolism

- CoA + NAD+ + R Acetoin => Acetaldehyde + Acetyl-CoA + H+ + NADH in the cytosol. Acetoin dehydrogenase, encoded by WP_018370144.1 and WP_018370145.1 and WP_018370147.1 and WP_026216764.1.
Subsystem: Alternate Carbon, Butanediol Metabolism

- Acetyl phosphate + H2O => Acetate + H+ + Phosphate in the cytosol. Acylphosphatase (2) (EC 3.6.1.7), encoded by WP_018369914.1.
Subsystem: Pyruvate Met

- DAMP + DATP <=> 2 DADP in the cytosol. Adenylate kinase (d form), encoded by WP_018369838.1.
Subsystem: Nucleotides

- 5-amino-1-(5-phospho-D-ribosyl)imidazole + ATP + CO2 + H2O => 5-amino-1-(5-phospho-D-ribosyl)imidazole-4-carboxylate + ADP + 2 H+ + Phosphate in the cytosol. Phosphoribosylaminoimidazole carboxylase  ATP dependent, encoded by WP_018370130.1 and WP_018370131.1.
Subsystem: Purine metabolism (De novo)

- NAD+ + Dihydrolipoamide => H+ + NADH + Lipoamide in the cytosol. Pyruvate dehydrogenase (dihydrolipoamide dehydrogenase) reversible (EC 1.8.1.4), encoded by WP_018370147.1 or WP_018370179.1.
- 2-Oxoglutarate + H+ + Lipoamide <=> CO2 + S Succinyldihydrolipoamide in the cytosol. Oxoglutarate dehydrogenase (lipoamide) (EC 1.2.4.2), no gene assigned.
Subsystem: TCA cycle

- CoA + S Succinyldihydrolipoamide => Succinyl-CoA + Dihydrolipoamide in the cytosol. Oxoglutarate dehydrogenase (dihydrolipoamide S-succinyltransferase) (EC 2.3.1.61), encoded by WP_026216764.1.
- 2-Oxoglutarate + CoA + Ferredoxin (oxidized form 4:2) => CO2 + H+ + Succinyl-CoA + Ferredoxin (reduced form 4:2) in the cytosol. Ferredoxin oxidoreductase, no gene assigned.
Subsystem: Citric Acid Cycle

- 4 H+ [cytosol] + 0.5 O2 [cytosol] + Menaquinol 7 [cytosol] => H2O [cytosol] + 4 H+ [extracellular space] + Menaquinone 7 [cytosol]. Menauinol oxidase  72 protons, no gene assigned.
- H+ + NADH + Menaquinone 7 => NAD+ + Menaquinol 7 in the cytosol. NADH dehydrogenase  Menaquinone 7  no proton, encoded by WP_018369482.1.
Subsystem: Membrane bioenergetics

- ATP + Deoxyadenosine => ADP + DAMP + H+ in the cytosol. Deoxyadenosine kinase (EC 2.7.1.76), encoded by WP_018370379.1.
- ATP + IDP => ADP + ITP in the cytosol. Nucleoside diphosphate kinase  ATPIDP (EC 2.7.4.6), encoded by WP_018370026.1.
Subsystem: Purine metabolism

- D-Alanine + H2O + O2 => Hydrogen peroxide + Ammonium + Pyruvate in the cytosol. D amino acid oxidase (EC 1.4.3.3), encoded by WP_033376219.1.
Subsystem: Other Amino Acid Metabolism

- Farnesyl diphosphate + 7 Isopentenyl diphosphate => 7 Diphosphate + All trans Decaprenyl diphosphate in the cytosol. Decaprenyl synthase (EC 2.5.1.91), no gene assigned.
- Isopentenyl diphosphate + All trans Decaprenyl diphosphate => Diphosphate + Undecaprenyl diphosphate in the cytosol. Undecaprenyl-diphosphate synthase, encoded by WP_018370506.1.
Subsystem: Polyprenyl Metabolism

- 3 H+ + Malonyl-[acyl-carrier protein] + 2 NADPH + Octadecanoyl-ACP (n-C18:0ACP) => Acyl carrier protein + CO2 + H2O + 2 NADP+ + Eicosanoyl-ACP (n-C20:0) in the cytosol. Fatty acid biosynthesis (n-C20:0), no gene assigned.
Subsystem: Fatty acid synthesis

- D-Fructose 1-phosphate <=> Dihydroxyacetone phosphate + D-Glyceraldehyde in the cytosol. D Fructose 1 phosphate D glyceraldehyde 3 phosphate lyase (EC 4.1.2.13), encoded by WP_018370337.1.
Subsystem: Fructose and mannose metabolism

- ATP + L-Glutamate + Ammonium => ADP + L-Glutamine + H+ + Phosphate in the cytosol. Glutamine synthetase (EC 6.3.1.2), encoded by WP_018370308.1.
Subsystem: Glutamate metabolism

- 2 Glyoxylate + H+ => 2-Hydroxy-3-oxopropanoate + CO2 in the cytosol. Glyoxalate carboligase (EC 4.1.1.47), no gene assigned.
- ATP + (R)-Glycerate => 3-Phospho-D-glycerate + ADP + H+ in the cytosol. Glycerate kinase (EC 2.7.1.31), encoded by WP_018369504.1.
Subsystem: Glyoxylate Metabolism

- Glycine + H2O + O2 => Glyoxylate + Hydrogen peroxide + Ammonium in the cytosol. Glycine oxidase (EC 1.4.3.19, 1.4.3.3), encoded by WP_033376219.1.
Subsystem: Glyoxylate and dicarboxylate metabolism

- Dihydroxyacetone phosphate => Methylglyoxal + Phosphate in the cytosol. Methylglyoxal synthase (EC 4.2.3.3), encoded by WP_018370079.1 (can also be spontaneous).
- H2O + Methylglyoxal => H+ + D-Lactate in the cytosol. Glyoxalase III (EC 4.2.1.130), no gene assigned.
Subsystem: Methylglyoxal Metabolism

- 2 Reduced glutathione + Hydrogen peroxide => Oxidized glutathione + 2 H2O in the cytosol. Glutathione peridoxase (EC 1.11.1.9), encoded by WP_018369404.1.
Subsystem: Glutathione metabolism

- H2O + Maltose => 2 D-Glucose in the cytosol. Alpha glucosidase (EC 3.2.1.20), encoded by WP_018370065.1.
Subsystem: Starch and sucrose metabolism

- H+ + Nicotinate + 5-Phospho-alpha-D-ribose 1-diphosphate => Nicotinate D-ribonucleotide + Diphosphate in the cytosol. NAPRTase (EC 2.4.2.11), encoded by WP_018369354.1.
Subsystem: Nicotinate and nicotinamide metabolism

- H2O + NMN => Phosphate + N Ribosylnicotinamide C11H15N2O5 in the cytosol. Nicotinamide ribonucleotide phosphohydrolase (EC 3.1.3.5), encoded by WP_018370634.1.
- Phosphate + N Ribosylnicotinamide C11H15N2O5 <=> H+ + Nicotinamide + Alpha-D-Ribose 1-phosphate in the cytosol. Purine nucleoside phosphorylase (EC 2.4.2.1), encoded by WP_018369788.1 or WP_018369789.1.
Subsystem: NAD Metabolism

- ATP + H2O => ADP + H+ + Phosphate in the cytosol. Nucleoside-triphosphatase (ATP) (EC 3.6.4.9), encoded by WP_018370321.1 or WP_018370348.1 or WP_018370427.1.
- ATP + H2O => ADP + H+ + Phosphate in the cytosol. ATP maintenance requirement (EC 3.6.1.15, 3.6.1.3, 3.6.1.5), spontaneous (no gene).
Subsystem: Biomass and maintenance functions

- Nitrate + Reduced thioredoxin => H2O + Nitrite + Oxidized thioredoxin in the cytosol. NTRARz, encoded by WP_018370669.1.
Subsystem: Nitrite metabolism

- Chorismate + Ammonium => 4-amino-4-deoxychorismate + H2O in the cytosol. PABB (EC 2.6.1.85), no gene assigned.
Subsystem: Folate biosynthesis

- H+ + Pyruvate + Lipoamide => CO2 + S-Acetyldihydrolipoamide in the cytosol. Pyruvate dehydrogenase (lipoamide) (EC 1.2.4.1), encoded by WP_018370179.1.
- CoA + S-Acetyldihydrolipoamide <=> Acetyl-CoA + Dihydrolipoamide in the cytosol. Pyruvate dehydrogenase (dihydrolipoamide) reversible (EC 2.3.1.12), no gene assigned.
Subsystem: Gluconeogenesis

- H2O + Diphosphate => H+ + 2 Phosphate in the cytosol. Inorganic diphosphatase (EC 3.6.1.1), encoded by WP_018369936.1 or WP_026216756.1.
- CO2 + H2O + Phosphoenolpyruvate => H+ + Oxaloacetate + Phosphate in the cytosol. Phosphoenolpyruvate carboxylase (EC 4.1.1.31), encoded by WP_018369406.1.
Subsystem: Anaplerotic Reactions

- ATP + Bicarbonate + Propanoyl-CoA => ADP + H+ + (S)-Methylmalonyl-CoA + Phosphate in the cytosol. Propionyl-CoA carboxylase (EC 6.4.1.3), no gene assigned.
Subsystem: Propanoate metabolism

- ATP + Phosphate + Pyruvate => AMP + H+ + Phosphoenolpyruvate + Diphosphate in the cytosol. Pyruvate,phosphate dikinase. (EC 2.7.9.1), encoded by WP_018369473.1.
Subsystem: Central Metabolism

- D-4'-Phosphopantothenate + CTP + L-Cysteine => N-((R)-4-Phosphopantothenoyl)-L-cysteine + CDP + H+ + Phosphate in the cytosol. Phosphopantothenate-cysteine ligase (EC 6.3.2.5), encoded by WP_018369662.1 or WP_018369663.1.
Subsystem: Vitamins and Cofactor Biosynthesis

- ATP + Alpha-D-Ribose 5-phosphate <=> AMP + H+ + 5-Phospho-alpha-D-ribose 1-diphosphate in the cytosol. Phosphoribosylpyrophosphate synthetase (EC 2.7.6.1), encoded by WP_018370114.1.
Subsystem: Histidine metabolism

- 399 H2O + Pullulan (n=1200 repeat units, alpha-1,4 and alph-1,6 bounds) => 400 Maltotriose in the extracellular space. Pullulane hydrolysis by alpha-1,6 pullulanase and ?, encoded by WP_083899760.1.
Subsystem: Starch metabolism

- 2 Hydrogen peroxide + Pyridoxamine => 2 H2O + Ammonium + 0.5 O2 + Pyridoxal in the cytosol. Pyridoxal oxidase (EC 1.4.3.5), no gene assigned.
Subsystem: Pyridoxine Metabolism

- H+ [extracellular space] + Ribitol [extracellular space] => H+ [cytosol] + Ribitol [cytosol]. Ribitol transport in via proton symporter, no gene assigned.
- NAD+ + Ribitol <=> H+ + NADH + D-Ribulose in the cytosol. Ribitol dehydrogenase (EC 1.1.1.56), no gene assigned.
Subsystem: Pentose and glucuronate interconversions

- H+ + NADPH + Succinyl-CoA <=> CoA + NADP+ + Succinic semialdehyde in the cytosol. Succinyl-coA reductase (NADPH) (EC 1.2.1.76), encoded by WP_018370181.1.
Subsystem: Oxidoreduction of electron transfer metabolites

- 4 H+ + 3 NADPH + Sulfite => 3 H2O + Hydrogen sulfide + 3 NADP+ in the cytosol. Sulfite reductase  NADPH2 (EC 1.8.1.2), encoded by WP_018370015.1.
Subsystem: Phosphate and sulfur

- DTDP-L-rhamnose + NADP+ <=> DTDP-4-dehydro-6-deoxy-L-mannose + H+ + NADPH in the cytosol. DTDP-4-dehydrorhamnose reductase (EC 1.1.1.133), encoded by WP_018369505.1.
Subsystem: Lipopolysaccharide biosynthesis

- Hydrogen peroxide + Reduced thioredoxin => 2 H2O + Oxidized thioredoxin in the cytosol. Hydrogen peroxide reductase (thioredoxin) (EC 1.11.1.16), encoded by WP_018370551.1 and WP_018370669.1.
Subsystem: Cofactor and Prosthetic Group Metabolism

- L-Allo-threonine => Acetaldehyde + Glycine in the cytosol. L-allo-Threonine Aldolase (EC 4.1.2.5), encoded by WP_018369667.1.
- L-Threonine => Acetaldehyde + Glycine in the cytosol. Threonine aldolase (EC 4.1.2.5), encoded by WP_018369667.1.
Subsystem: Glycine, serine, alanine, and threonine metabolism

- ATP [cytosol] + H2O [cytosol] + L-Threonine [extracellular space] => ADP [cytosol] + H+ [cytosol] + Phosphate [cytosol] + L-Threonine [cytosol]. L-threonine transport via ABC system, encoded by WP_018369427.1 and WP_018369429.1 and WP_018369430.1 and WP_026216714.1 and WP_026216715.1.
Subsystem: ATP-driven transport